Organism: Arabidopsis thaliana
Source: MapMan bin assignment (PLAZA 5.0)

Component VPS51/UNH (1):
AT4G02030

Component VPS52/POK (2):
AT1G71300 POK

Component VPS53/HIT1 (2):
AT1G50970, HIT1

Component VPS54 (1):
VPS54

Component Syndetin-like (1):
AT2G27900

MapMan bin: Vesicle trafficking > post-Golgi trafficking > vesicle tethering > GARP/EARP complexes
Identifier: 22.3.4.8
Parent bin: Vesicle trafficking > post-Golgi trafficking > vesicle tethering
Child terms with annotated genes: Vesicle trafficking > post-Golgi trafficking > vesicle tethering > GARP/EARP complexes > component VPS51/UNH (1); Vesicle trafficking > post-Golgi trafficking > vesicle tethering > GARP/EARP complexes > component VPS52/POK (2); Vesicle trafficking > post-Golgi trafficking > vesicle tethering > GARP/EARP complexes > component VPS53/HIT1 (2); Vesicle trafficking > post-Golgi trafficking > vesicle tethering > GARP/EARP complexes > GARP-specific component VPS54 (1); Vesicle trafficking > post-Golgi trafficking > vesicle tethering > GARP/EARP complexes > EARP-specific component Syndetin-like (1)
